Glyoxylate and dicarboxylate metabolism - Paraburkholderia bonniea
KEGG pathway pbon00630
Organism: Paraburkholderia bonniea (Prokaryotes > Bacteria > Betaproteobacteria > Paraburkholderia)
Derived from the reference map by orthology, which does not show that the pathway is active here.
Class: Metabolism > Carbohydrate metabolism

Glyoxylate cycle (module M00012, complete in this genome)
Step 1: Acetyl-CoA + Oxaloacetate <=> Citrate. Citrate + CoA <=> Acetyl-CoA + H2O + Oxaloacetate (R00351, EC 2.3.3.1). Catalysed by citrate synthase: gltA (QS306_16850).
Step 2: Citrate <=> cis-Aconitate. Citrate <=> cis-Aconitate + H2O (R01325, EC 4.2.1.3). Catalysed by aconitate hydratase: acnA (QS306_16915).
Step 3: cis-Aconitate <=> Isocitrate. Isocitrate <=> cis-Aconitate + H2O (R01900, EC 4.2.1.3). Catalysed by aconitate hydratase: acnA.
Step 4: Isocitrate => Glyoxylate. Isocitrate <=> Succinate + Glyoxylate (R00479, EC 4.1.3.1). Catalysed by isocitrate/methylisocitrate lyase: aceA (QS306_08835).
Step 5: Acetyl-CoA + Glyoxylate <=> (S)-Malate. (S)-Malate + CoA <=> Acetyl-CoA + H2O + Glyoxylate (R00472, EC 2.3.3.9). Catalysed by malate synthase: aceB (QS306_08855).
Step 6: (S)-Malate <=> Oxaloacetate. (S)-Malate + NAD+ <=> Oxaloacetate + NADH + H+ (R00342, EC 1.1.1.37). Catalysed by malate dehydrogenase: QS306_16885.

Further reactions
  Acetyl-CoA => Acetoacetyl-CoA. 2 Acetyl-CoA <=> CoA + Acetoacetyl-CoA (R00238, EC 2.3.1.9). Catalysed by acetyl-CoA C-acetyltransferase: QS306_07530, QS306_07805, QS306_13525.
  Acetoacetyl-CoA => (R)-3-Hydroxybutanoyl-CoA. (R)-3-Hydroxybutanoyl-CoA + NADP+ <=> Acetoacetyl-CoA + NADPH + H+ (R01977, EC 1.1.1.36). Catalysed by acetoacetyl-CoA reductase: QS306_07535.
  2-Phosphoglycolate => Glycolate. 2-Phosphoglycolate + H2O <=> Glycolate + Orthophosphate (R01334, EC 3.1.3.18). Catalysed by phosphoglycolate phosphatase: QS306_02920, QS306_10290.
  Glycolate + Oxygen <=> Glyoxylate + Hydrogen peroxide (R00475, EC 1.1.3.15). Catalysed by glycolate dehydrogenase FAD-linked subunit: QS306_11850; glycolate dehydrogenase FAD-binding subunit: glcE (QS306_11855); glycolate dehydrogenase iron-sulfur subunit: glcF (QS306_11860).
  Hydrogen peroxide => Oxygen. 2 Hydrogen peroxide <=> Oxygen + 2 H2O (R00009, EC 1.11.1.6). Catalysed by catalase: QS306_11890, QS306_15230.
  Glycine => L-Serine. 5,10-Methylenetetrahydrofolate + Glycine + H2O <=> Tetrahydrofolate + L-Serine (R00945, EC 2.1.2.1). Catalysed by glycine hydroxymethyltransferase: glyA (QS306_04035).
  Hydroxypyruvate => D-Glycerate. D-Glycerate + NAD+ <=> Hydroxypyruvate + NADH + H+ (R01388, EC 1.1.1.81). Catalysed by glyoxylate/hydroxypyruvate/2-ketogluconate reductase: QS306_10335; glyoxylate/hydroxypyruvate reductase: QS306_00905.
  Hydroxypyruvate => D-Glycerate. D-Glycerate + NADP+ <=> Hydroxypyruvate + NADPH + H+ (R01392, EC 1.1.1.79, 1.1.1.81). Catalysed by glyoxylate/hydroxypyruvate/2-ketogluconate reductase: QS306_10335; glyoxylate/hydroxypyruvate reductase: QS306_00905.
  Glycine => Ammonia. Glycine + Tetrahydrofolate + NAD+ <=> 5,10-Methylenetetrahydrofolate + Ammonia + CO2 + NADH + H+ (R01221, EC 1.4.1.27). Catalysed by glycine cleavage system P protein (glycine dehydrogenase): gcvP (QS306_01425); dihydrolipoyl dehydrogenase: lpdA (QS306_05775), lpdA (QS306_06480); glycine cleavage system T protein (aminomethyltransferase): gcvT (QS306_01435); glycine cleavage system H protein: gcvH (QS306_01430).
  Glyoxylate => 2-Hydroxy-3-oxopropanoate. 2 Glyoxylate <=> 2-Hydroxy-3-oxopropanoate + CO2 (R00013, EC 4.1.1.47). Catalysed by tartronate-semialdehyde synthase: gcl (QS306_07220).
  Formate <=> CO2. Formate + NAD+ <=> H+ + CO2 + NADH (R00519, EC 1.17.1.9). Catalysed by formate dehydrogenase major subunit: fdhF (QS306_04805), fdnG (QS306_14430); formate dehydrogenase iron-sulfur subunit: QS306_04810, fdxH (QS306_14435); formate dehydrogenase subunit delta: QS306_04800; formate dehydrogenase subunit gamma: QS306_04815, QS306_14440.
  Glycolate <=> Glyoxylate. Glycolate + NADP+ <=> Glyoxylate + NADPH + H+ (R00465, EC 1.1.1.79). Catalysed by glyoxylate/hydroxypyruvate/2-ketogluconate reductase: QS306_10335; glyoxylate/hydroxypyruvate reductase: QS306_00905.
  Glycolate => Glyoxylate. Glycolate + Acceptor <=> Glyoxylate + Reduced acceptor (R00476, EC 1.1.99.14). Catalysed by glycolate dehydrogenase FAD-linked subunit: QS306_11850; glycolate dehydrogenase FAD-binding subunit: glcE; glycolate dehydrogenase iron-sulfur subunit: glcF.
  L-Glutamate => L-Glutamine. ATP + L-Glutamate + Ammonia <=> ADP + Orthophosphate + L-Glutamine (R00253, EC 6.3.1.2). Catalysed by glutamine synthetase: glnA (QS306_05695), QS306_15030.
  Hydroxypyruvate <=> 2-Hydroxy-3-oxopropanoate (R01394, EC 5.3.1.22). Catalysed by hydroxypyruvate isomerase: hyi (QS306_07215).
  D-Glycerate <=> 2-Hydroxy-3-oxopropanoate. D-Glycerate + NAD+ <=> 2-Hydroxy-3-oxopropanoate + NADH + H+ (R01745, EC 1.1.1.60). Catalysed by 2-hydroxy-3-oxopropionate reductase: QS306_07210.
  D-Glycerate <=> 2-Hydroxy-3-oxopropanoate. D-Glycerate + NADP+ <=> 2-Hydroxy-3-oxopropanoate + NADPH + H+ (R01747, EC 1.1.1.60). Catalysed by 2-hydroxy-3-oxopropionate reductase: QS306_07210.
  D-Glycerate => 2-Phospho-D-glycerate. D-Glycerate + ATP <=> 2-Phospho-D-glycerate + ADP (R08572, EC 2.7.1.165). Catalysed by glycerate 2-kinase: QS306_07665.
  Acetate => Acetyl-CoA. ATP + Acetate + CoA <=> AMP + Diphosphate + Acetyl-CoA (R00235, EC 6.2.1.1). Catalysed by acetyl-CoA synthetase: acs (QS306_05605).
  4-Hydroxy-2-oxoglutarate <=> Pyruvate + Glyoxylate (R00470, EC 4.1.3.42). Catalysed by 2-dehydro-3-deoxyphosphogluconate aldolase / (4S)-4-hydroxy-2-oxoglutarate aldolase: eda (QS306_12215).
  N-Formylderivatives => Formate. N-Formyl-L-glutamate + H2O <=> Formate + L-Glutamate (R00525, EC 3.5.1.68). Catalysed by N-formylglutamate deformylase: hutG (QS306_06990).
  N-Formylderivatives => Formate. 10-Formyltetrahydrofolate + H2O <=> Formate + Tetrahydrofolate (R00944, EC 3.5.1.10). Catalysed by formyltetrahydrofolate deformylase: purU (QS306_12640), purU (QS306_15535).
  N-Formylderivatives => Formate. L-Formylkynurenine + H2O <=> Formate + L-Kynurenine (R01959, EC 3.5.1.9). Catalysed by arylformamidase: kynB (QS306_11370).

Modules complete in this genome
  Glyoxylate cycle (M00012)
  Glycine cleavage system (M00621)
